Glycosylphosphatidylinositol-anchor biosynthesis in Leifsonia soli

Class: Glycolipid biosynthesis. Proteins placed by automatic annotation (unreviewed entries).

Other members. Genes: BJ963_000510 (A0A852SWA6), BJ963_001848 (A0A852SYV7)
